D-ribose degradation in Abrus precatorius

Class: Carbohydrate metabolism. Proteins placed by automatic annotation (unreviewed entries).

Sub-pathway: D-ribose 5-phosphate from beta-D-ribopyranose
Step 2 of 2: ribokinase (EC 2.7.1.15). Genes: LOC113855339 (A0A8B8KIM6)
  D-ribose + ATP = D-ribose 5-phosphate + ADP + H(+) [RHEA:13697]
